Pathway: Styrene degradation - Hymenobacter busanensis
KEGG pathway hbn00643
Organism: Hymenobacter busanensis (Prokaryotes > Bacteria > Bacteroidota > Hymenobacter)
Derived from the reference map by orthology, which does not show that the pathway is active here.
Only part of this genome's gene assignments is listed here.
Class: Metabolism > Xenobiotics biodegradation and metabolism

Reactions:
* Homogentisate => 4-Maleylacetoacetate. Homogentisate + Oxygen <=> 4-Maleylacetoacetate (R02519, EC 1.13.11.5). Catalysed by homogentisate 1,2-dioxygenase: GUY19_13110.
* 4-Fumarylacetoacetate => Fumarate + Acetoacetate. Acetoacetate + Fumarate <=> 4-Fumarylacetoacetate + H2O (R01364, EC 3.7.1.2). Catalysed by fumarylacetoacetase: fahA (GUY19_04200).
